A KEGG organism pathway
Organism: Ovis canadensis (bighorn sheep) (Eukaryotes > Animals > Mammals > Artiodactyla)
Projected from a reference pathway through KEGG orthologs, so not all of it need apply to this organism.
Only part of this genome's gene assignments is listed here.

[Interactions and regulation (reference wiring, genes placed by orthology)]
  Key: -> activation, -| inhibition, => induced expression, =| repressed expression, --- binding, -+- dissociation, ..> indirect effect, -/- lost interaction, ... state change.
  ATP is linked to RHOA (relation type not given)
  RHOA -> CFL2/CFL1 (indirect effect)
  Potassium cation is linked to the complex of NLRP3 + 138429420 [PYCARD] (relation type not given)
  the complex of NLRP3 + 138429420 [PYCARD] -> IL1B
  3',5'-Cyclic AMP is linked to MAPK13/MAPK11/MAPK12 and MAPK1/MAPK3 (relation type not given)
  MAPK13/MAPK11/MAPK12 -> FOS/JUN (phosphorylation)
  MAPK1/MAPK3 -> FOS/JUN (phosphorylation)
  SERPING1 -| the complex of C1R + C1S + C1QA
  the complex of C1R + C1S + C1QA -> C2
  IRF8 => IL12A/IL12B
  MYD88 -> IRAK4
  IRAK4 -> TRAF6
  TRAF6 -> MAPK13/MAPK11/MAPK12; MAPK8/MAPK9/MAPK10 (phosphorylation, indirect effect)
  TRAF6 -> NFKB1/RELA (indirect effect)
  MAPK8/MAPK9/MAPK10 -> FOS/JUN (phosphorylation)
  TICAM1 -> IRF3 (indirect effect)
  GNAI2/GNAI3/GNAI1 -> MAPK13/MAPK11/MAPK12; MAPK8/MAPK9/MAPK10; MAPK1/MAPK3 (phosphorylation, indirect effect)
  IL1B -> NOS2 (indirect effect)

[Genes]
  C1R (138436004): complement component 1, r subcomponent [K01330; EC 3.4.21.41]
  C1S (138435985): complement component 1, s subcomponent [K01331; EC 3.4.21.42]
  C2 (138425928): complement component 2 [K01332; EC 3.4.21.43]
  CALML6 (138415838): calmodulin [K02183]
  138417866: calmodulin [K02183]
  CALM3 (138418203): calmodulin [K02183]
  CALM2 (138436962): calmodulin [K02183]
  CALML4 (138443328): calmodulin [K02183]
  CALM1 (138443945): calmodulin [K02183]
  138930981: calmodulin [K02183]
  CASP3 (138431063): caspase 3 [K02187; EC 3.4.22.56]
  NFKB1 (138442363): nuclear factor NF-kappa-B p105 subunit [K02580]
  TNF (138425411): tumor necrosis factor superfamily, member 2 [K03156]
  TRAF6 (138421202): TNF receptor-associated factor 6 [K03175; EC 2.3.2.27]
  C1QA (138434417): complement C1q subcomponent subunit A [K03986]
  SERPING1 (138420006): C1 inhibitor [K04001]
  C4BPA (138416349): complement component 4 binding protein alpha [K04002]
  MAPK1 (138422868): mitogen-activated protein kinase 1/3 [K04371; EC 2.7.11.24]
  MAPK3 (138428981): mitogen-activated protein kinase 1/3 [K04371; EC 2.7.11.24]
  FOS (138443198): proto-oncogene protein c-fos [K04379]
  CD14 (138441376): monocyte differentiation antigen CD14 [K04391]
  CASP7 (138427710): caspase 7 [K04397; EC 3.4.22.60]
  MAPK8 (138430308): mitogen-activated protein kinase 8/9/10 (c-Jun N-terminal kinase) [K04440; EC 2.7.11.24]
  MAPK9 (138440071): mitogen-activated protein kinase 8/9/10 (c-Jun N-terminal kinase) [K04440; EC 2.7.11.24]
  MAPK10 (138442181): mitogen-activated protein kinase 8/9/10 (c-Jun N-terminal kinase) [K04440; EC 2.7.11.24]
  MAPK13 (138425840): p38 MAP kinase [K04441; EC 2.7.11.24]
  MAPK11 (138436199): p38 MAP kinase [K04441; EC 2.7.11.24]
  MAPK12 (138436200): p38 MAP kinase [K04441; EC 2.7.11.24]
  JUN (138441758): transcription factor AP-1 [K04448]
  RHOA (138424876): Ras homolog gene family, member A [K04513]
  IL1B (138435556): interleukin 1 beta [K04519]
  GNAI2 (138424379): guanine nucleotide-binding protein G(i) subunit alpha [K04630]
  GNAI3 (138432154): guanine nucleotide-binding protein G(i) subunit alpha [K04630]
  GNAI1 (138439242): guanine nucleotide-binding protein G(i) subunit alpha [K04630]
  MYD88 (138424486): myeloid differentiation primary response protein MyD88 [K04729]
  IRAK4 (138437366): interleukin-1 receptor-associated kinase 4 [K04733; EC 2.7.11.1]
  RELA (138427043): transcription factor p65 [K04735]
  LY96 (138445838): lymphocyte antigen 96 [K05400]
  TIRAP (138426728): toll-interleukin 1 receptor (TIR) domain-containing adaptor protein [K05403]
  IL6 (138439207): interleukin 6 [K05405]
  IL12A (138435561): interleukin 12A [K05406]
  IRF3 (138419084): interferon regulatory factor 3 [K05411]
  IL12B (138441473): interleukin 12B [K05425]
  IL10 (138415970): interleukin 10 [K05443]
  138442625: C-X-C motif chemokine 5/6 [K05506]
  ITGB1 (138417377): integrin beta 1 [K05719]
  CFL2 (138423135): cofilin [K05765]
  CFL1 (138427059): cofilin [K05765]
  TICAM1 (138441041): toll-like receptor adapter molecule 1 [K05842]
  ITGAM (138429322): integrin alpha M [K06461]
  ITGB2 (138436489): integrin beta 2 [K06464]
  ITGA5 (138437269): integrin alpha 5 [K06484]
  CXCL8 (138442165): interleukin 8 [K10030]
  138430295: pulmonary surfactant-associated protein A [K10067]
  IRF8 (138419717): interferon regulatory factor 8 [K10155]
  138429420: apoptosis-associated speck-like protein containing a CARD [K12799]
  NLRP3 (138441192): NACHT, LRR and PYD domains-containing protein 3 [K12800]
  NOS2 (138414881): nitric-oxide synthase, inducible [K13241; EC 1.14.13.39]

The pathway described above: Pertussis - Ovis canadensis (bighorn sheep)
KEGG pathway ocan05133
Class: Human Diseases > Infectious disease: bacterial
